Organism: Zooshikella ganghwensis. Proteins placed by automatic annotation (unreviewed entries).

Sub-pathway: betaine aldehyde from choline (cytochrome c reductase route)
Step 1 of 1: choline dehydrogenase (EC 1.1.99.1). Genes: betA (B9G39_10740, A0A4P9VPD1)
  choline + A = betaine aldehyde + AH2 [RHEA:17433]

Pathway: betaine biosynthesis via choline pathway (amine and polyamine biosynthesis) in Zooshikella ganghwensis.
